Polyketide sugar unit biosynthesis - Acinetobacter colistiniresistens
KEGG pathway acoi00523
Organism: Acinetobacter colistiniresistens (Prokaryotes > Bacteria > other Gammaproteobacteria > Acinetobacter)
Projected from a reference pathway through KEGG orthologs, so not all of it need apply to this organism.
Class: Metabolism > Metabolism of terpenoids and polyketides

[dTDP-L-Rha biosynthesis, Glc-1P => dTDP-L-Rha (module M00793, partly present)]
1) D-Glucose 1-phosphate => dTDP-glucose. dTTP + D-Glucose 1-phosphate <=> Diphosphate + dTDP-glucose (R02328, EC 2.7.7.24). Catalysed by glucose-1-phosphate thymidylyltransferase: rfbA (NQU59_03050).
2) dTDP-glucose => dTDP-4-oxo-6-deoxy-D-glucose. dTDP-glucose <=> dTDP-4-oxo-6-deoxy-D-glucose + H2O (R06513, EC 4.2.1.46). Catalysed by dTDP-glucose 4,6-dehydratase: rfbB (NQU59_03055).
3) dTDP-4-oxo-6-deoxy-D-glucose => dTDP-4-dehydro-beta-L-rhamnose. Reaction R06514. No gene is listed for this step.
4) dTDP-4-dehydro-beta-L-rhamnose => dTDP-L-rhamnose. Reaction R02777. No gene is listed for this step.
